# Multi-process regulation > phosphatidylinositol and inositol phosphate system > biosynthesis > inositol phosphate kinase activities

Organism: Ananas comosus
Source: MapMan bin assignment (PLAZA 5.0)

Multi-process regulation > phosphatidylinositol and inositol phosphate system > biosynthesis > inositol phosphate kinase activities > inositol pentakisphosphate kinase (IPK1) (2):
Aco012778, LOC109716706

Multi-process regulation > phosphatidylinositol and inositol phosphate system > biosynthesis > inositol phosphate kinase activities > inositol polyphosphate multikinase (IPK2) (1):
Aco017780

Multi-process regulation > phosphatidylinositol and inositol phosphate system > biosynthesis > inositol phosphate kinase activities > inositol polyphosphate kinase (ITPK) (4):
Aco000274, Aco015881, LOC109707014, LOC109715880

Multi-process regulation > phosphatidylinositol and inositol phosphate system > biosynthesis > inositol phosphate kinase activities > inositol trisphosphate kinase (ITPK4) (1):
Aco004768

Multi-process regulation > phosphatidylinositol and inositol phosphate system > biosynthesis > inositol phosphate kinase activities > bifunctional inositol pyrophosphate kinase and phosphatase (VIP) (1):
Aco019825

Identifier: 27.5.1.5
Parent bin: Multi-process regulation > phosphatidylinositol and inositol phosphate system > biosynthesis
Child terms with annotated genes: Multi-process regulation > phosphatidylinositol and inositol phosphate system > biosynthesis > inositol phosphate kinase activities > inositol pentakisphosphate kinase (IPK1) (2); Multi-process regulation > phosphatidylinositol and inositol phosphate system > biosynthesis > inositol phosphate kinase activities > inositol polyphosphate multikinase (IPK2) (1); Multi-process regulation > phosphatidylinositol and inositol phosphate system > biosynthesis > inositol phosphate kinase activities > inositol polyphosphate kinase (ITPK) (4); Multi-process regulation > phosphatidylinositol and inositol phosphate system > biosynthesis > inositol phosphate kinase activities > inositol trisphosphate kinase (ITPK4) (1); Multi-process regulation > phosphatidylinositol and inositol phosphate system > biosynthesis > inositol phosphate kinase activities > bifunctional inositol pyrophosphate kinase and phosphatase (VIP) (1)
